# Amino acid metabolism > biosynthesis > aspartate family > aspartate-derived amino acids > isoleucine > ketol-acid reductoisomerase

Organism: Cenchrus purpureus
Source: MapMan bin assignment (PLAZA 5.0)

Genes assigned to this bin (4):
- GWHGAORA003957
- GWHGAORA038893
- GWHGAORA032234
- GWHGAORA044138

Identifier: 4.1.2.2.8.4
Parent bin: Amino acid metabolism > biosynthesis > aspartate family > aspartate-derived amino acids > isoleucine
